Tetrahydrofolate biosynthesis in Rosistilla ulvae

Class: Cofactor biosynthesis. Proteins placed by automatic annotation (unreviewed entries).

Sub-pathway: 7,8-dihydrofolate from 2-amino-4-hydroxy-6-hydroxymethyl-7,8-dihydropteridine diphosphate and 4-aminobenzoate
Step 1 of 2: dihydropteroate synthase (EC 2.5.1.15). Genes: folP (EC9_12650, A0A517LWV3)
  (7,8-dihydropterin-6-yl)methyl diphosphate + 4-aminobenzoate = 7,8-dihydropteroate + diphosphate [RHEA:19949]

Sub-pathway: 5,6,7,8-tetrahydrofolate from 7,8-dihydrofolate
Step 1 of 1: dihydrofolate reductase (EC 1.5.1.3). Genes: folA_2 (EC9_46110, A0A517M6B2)
  (6S)-5,6,7,8-tetrahydrofolate + NADP(+) = 7,8-dihydrofolate + NADPH + H(+) [RHEA:15009]

Not placed at a step:
Other members. Genes: dhfrIII (EC9_44760, A0A517M5W6), folK (EC9_46210, A0A517M6C4)
